Organism: Mus musculus (translated from human by orthology)
Evidence: text mining, prediction, high-throughput screens or automatic expansion of pathway diagrams; not curated as such by hand

Text-mined or predicted regulation:
Transcription factors without a cited paper, each regulates transcription of [this gene product]: Batf, Ep300, Hdac2, Jund, Max, Nanog, Rad21, Smc3, Sp1, Srf, Usf1, Yy1 [ENCODE-distal]; Cebpa, Egr1, Hnf4a [PAZAR, DoRothEA confidence D]; Ctcf [ENCODE-distal, PAZAR, DoRothEA confidence D]

Target: Snx20
Identifier: A0A0R4J0D0